Pathway: beta-Alanine metabolism - Phenylobacterium sp. NIBR 498073
KEGG pathway phey00410
Organism: Phenylobacterium sp. NIBR 498073 (Prokaryotes > Bacteria > Alphaproteobacteria > Phenylobacterium)
The steps and any description are KEGG's general ones. This genome's genes are matched to them by orthology.
Only part of this genome's gene assignments is listed here.
Class: Metabolism > Metabolism of other amino acids

Reactions
- beta-Alanine => Pantothenate. ATP + (R)-Pantoate + beta-Alanine <=> AMP + Diphosphate + Pantothenate (R02473, EC 6.3.2.1). Catalysed by pantoate--beta-alanine ligase: panC (O4N75_14290).
